RNA biosynthesis > transcriptional regulation > transcription factor (S1Fa)
Magnolia biondii, MapMan bin assignment (PLAZA 5.0)

Identifier: 15.5.31
Parent bin: RNA biosynthesis > transcriptional regulation

Genes assigned to this bin (1):
- MBI02_g25821_MAGBIO
